Organism: Trochodendron aralioides
Source: MapMan bin assignment (PLAZA 5.0)

Genes assigned to this bin (2):
- TAR374G0775
- TAR374G1629

MapMan bin: Protein modification > phosphorylation > TKL protein kinase superfamily > receptor-like protein kinase (RLCK-XIII)
Identifier: 18.4.1.43
Parent bin: Protein modification > phosphorylation > TKL protein kinase superfamily
